Organism: Methylosinus sporium. Proteins placed by automatic annotation (unreviewed entries).

Sub-pathway: XMP from xanthine
Step 1 of 1: xanthine phosphoribosyltransferase (EC 2.4.2.22); hypoxanthine phosphoribosyltransferase (EC 2.4.2.8). Genes: gpt (C5689_05800, A0A2U1STL4)
  XMP + diphosphate = xanthine + 5-phospho-alpha-D-ribose 1-diphosphate [RHEA:10800]
  IMP + diphosphate = hypoxanthine + 5-phospho-alpha-D-ribose 1-diphosphate [RHEA:17973]
  GMP + diphosphate = guanine + 5-phospho-alpha-D-ribose 1-diphosphate [RHEA:25424]

Pathway: XMP biosynthesis via salvage pathway (purine metabolism) in Methylosinus sporium.
